Pathway: O-Antigen nucleotide sugar biosynthesis - Homalodisca vitripennis (glassy-winged sharpshooter)
KEGG pathway hvi00541
Organism: Homalodisca vitripennis (glassy-winged sharpshooter) (Eukaryotes > Animals > Insects > other Insecta)
Derived from the reference map by orthology, which does not show that the pathway is active here.
Class: Metabolism > Glycan biosynthesis and metabolism

CMP-Neu5Ac/Neu5Gc biosynthesis, animals, UDP-GlcNAc => CMP-Neu5Ac => CMP-Neu5Gc (module M00955, partly present):
1. UDP-N-acetyl-alpha-D-glucosamine => N-Acetyl-D-mannosamine. Reaction R00414. No gene is listed for this step.
2. N-Acetyl-D-mannosamine => N-Acetyl-D-mannosamine 6-phosphate. Reaction R02705. No gene is listed for this step.
3. N-Acetyl-D-mannosamine 6-phosphate <=> N-Acetylneuraminate 9-phosphate. N-Acetylneuraminate 9-phosphate + Orthophosphate <=> N-Acetyl-D-mannosamine 6-phosphate + Phosphoenolpyruvate + H2O (R04435, EC 2.5.1.56, 2.5.1.57). Catalysed by sialic acid synthase: NANS (124352678).
4. N-Acetylneuraminate 9-phosphate => N-Acetylneuraminate. N-Acetylneuraminate 9-phosphate + H2O <=> N-Acetylneuraminate + Orthophosphate (R01805, EC 3.1.3.29). Catalysed by N-acylneuraminate-9-phosphatase: 124352848.
5. N-Acetylneuraminate <=> CMP-N-acetylneuraminate. CTP + N-Acetylneuraminate <=> Diphosphate + CMP-N-acetylneuraminate (R01117, EC 2.7.7.43). Catalysed by N-acylneuraminate/3-deoxy-D-glycero-D-galacto-nononate cytidylyltransferase: Csas (124354424).
6. CMP-N-acetylneuraminate => CMP-N-glycoloylneuraminate. Reaction R01115. No gene is listed for this step.

Further reactions:
- UDP-glucose => UDP-glucuronate. UDP-glucose + H2O + 2 NAD+ <=> UDP-glucuronate + 2 NADH + 2 H+ (R00286, EC 1.1.1.22). Catalysed by UDPglucose 6-dehydrogenase: sgl (124359118).
- D-Mannose 6-phosphate => 3-Deoxy-D-glycero-D-galacto-non-2-ulopyranosonate 9-phosphate. Phosphoenolpyruvate + D-Mannose 6-phosphate + H2O <=> 3-Deoxy-D-glycero-D-galacto-non-2-ulopyranosonate 9-phosphate + Orthophosphate (R11439, EC 2.5.1.132). Catalysed by sialic acid synthase: NANS.
- 3-Deoxy-D-glycero-D-galacto-non-2-ulopyranosonate => CMP-3-deoxy-D-glycero-D-galacto-non-2-ulopyranosonate. CTP + 3-Deoxy-D-glycero-D-galacto-non-2-ulopyranosonate <=> Diphosphate + CMP-3-deoxy-D-glycero-D-galacto-non-2-ulopyranosonate (R11441, EC 2.7.7.92). Catalysed by N-acylneuraminate/3-deoxy-D-glycero-D-galacto-nononate cytidylyltransferase: Csas.
- GDP-mannose => GDP-4-dehydro-6-deoxy-D-mannose. GDP-mannose <=> GDP-4-dehydro-6-deoxy-D-mannose + H2O (R00888, EC 4.2.1.47). Catalysed by GDPmannose 4,6-dehydratase: Gmd (124358903).
- D-Mannose 1-phosphate <=> GDP-mannose. GTP + D-Mannose 1-phosphate <=> Diphosphate + GDP-mannose (R00885, EC 2.7.7.13). Catalysed by mannose-1-phosphate guanylyltransferase: Gmppa (124363933), Gmppb (124371038).
- N-Glycoloyl-neuraminate <=> CMP-N-glycoloylneuraminate. CTP + N-Glycoloyl-neuraminate <=> Diphosphate + CMP-N-glycoloylneuraminate (R04215, EC 2.7.7.43). Catalysed by N-acylneuraminate/3-deoxy-D-glycero-D-galacto-nononate cytidylyltransferase: Csas.
- Ferricytochrome b5 => Ferrocytochrome b5. NADH + 2 Ferricytochrome b5 <=> NAD+ + 2 Ferrocytochrome b5 + H+ (R00100, EC 1.6.2.2). Catalysed by cytochrome-b5 reductase: 124357437, 124362137, 124367204.
- N-Acetylneuraminate => N-Acetyl-D-mannosamine. N-Acetylneuraminate <=> N-Acetyl-D-mannosamine + Pyruvate (R01811, EC 4.1.3.3). Catalysed by N-acetylneuraminate lyase: 124354766.
- D-Glucose 1-phosphate <=> UDP-glucose. UTP + D-Glucose 1-phosphate <=> Diphosphate + UDP-glucose (R00289, EC 2.7.7.9). Catalysed by UTP--glucose-1-phosphate uridylyltransferase: UGP (124360446).
- N-Acetyl-alpha-D-glucosamine 1-phosphate => UDP-N-acetyl-alpha-D-glucosamine. UTP + N-Acetyl-alpha-D-glucosamine 1-phosphate <=> Diphosphate + UDP-N-acetyl-alpha-D-glucosamine (R00416, EC 2.7.7.23). Catalysed by UDP-N-acetylglucosamine/UDP-N-acetylgalactosamine diphosphorylase: mmy (124360842).
